# Amino acid metabolism > biosynthesis > aspartate family > aspartate-derived amino acids > bifunctional homoserine dehydrogenase and aspartate kinase

Organism: Acer truncatum
Source: MapMan bin assignment (PLAZA 5.0)

Genes assigned to this bin (3):
- Atru.chr13.2615
- Atru.chr13.2616
- Atru.chr13.2521

Identifier: 4.1.2.2.4
Parent bin: Amino acid metabolism > biosynthesis > aspartate family > aspartate-derived amino acids
